Organism: Pedobacter xixiisoli. Proteins placed by automatic annotation (unreviewed entries).

Member: anhydro-N-acetylmuramic acid kinase (EC 2.7.1.170). Genes: anmK (SAMN06297358_3794, A0A286ADX0)
  1,6-anhydro-N-acetyl-beta-muramate + ATP + H2O = N-acetyl-D-muramate 6-phosphate + ADP + H(+) [RHEA:24952]

Pathway: peptidoglycan recycling (cell wall biogenesis) in Pedobacter xixiisoli.
